A KEGG organism pathway
Organism: Flammeovirga pectinis (Prokaryotes > Bacteria > Bacteroidota > Flammeovirga)
Projected from a reference pathway through KEGG orthologs, so not all of it need apply to this organism.
Only part of this genome's gene assignments is listed here.

Reaction sequence 1 (genes listed for only part of it):
Step 1: Nitrate => Nitrite. Reaction R00798 or R09497 or R03071.
Step 2: Nitrite => Ammonia. Ammonia + 3 NAD+ + 2 H2O <=> Nitrite + 3 NADH + 3 H+ (R00787, EC 1.7.1.15). Catalysed by nitrite reductase (NADH) large subunit: EI427_10305; nitrite reductase (NADH) small subunit: nirD (EI427_10310). Alternatively: Ammonia + 2 H2O + 6 Ferricytochrome c <=> Nitrite + 6 Ferrocytochrome c + 6 H+ (R05712, EC 1.7.2.2). Catalysed by nitrite reductase (cytochrome c-552): EI427_11935; cytochrome c nitrite reductase small subunit: nrfH (EI427_11940), nrfH (EI427_20700).

Further reactions:
* Nitrous oxide => Nitrogen. Nitrogen + 2 Ferricytochrome c + H2O <=> Nitrous oxide + 2 Ferrocytochrome c + 2 H+ (R02804, EC 1.7.2.4). Catalysed by nitrous-oxide reductase: nosZ (EI427_01060).
* CO2 => HCO3-. HCO3- + H+ <=> CO2 + H2O (R10092, EC 4.2.1.1). Catalysed by carbonic anhydrase: EI427_06360.

Other genes on the map:
* EI427_03900: nitrate ABC transporter substrate-binding protein [K15576]

The pathway described above: Nitrogen metabolism - Flammeovirga pectinis
KEGG pathway fll00910
Class: Metabolism > Energy metabolism

Modules complete in this genome:
* Dissimilatory nitrate reduction, nitrate => ammonia (M00530)
